Organism: Pseudooctadecabacter jejudonensis. Proteins placed by automatic annotation (unreviewed entries).

Other members. Genes: uao (PSJ8397_00222, A0A1Y5RBE0)

Pathway: urate degradation (purine metabolism) in Pseudooctadecabacter jejudonensis.
